IMP biosynthesis via de novo pathway in Halococcus hamelinensis 100A6

Class: Purine metabolism. Proteins placed by automatic annotation (unreviewed entries).

Sub-pathway: 5-amino-1-(5-phospho-D-ribosyl)imidazole from N(2)-formyl-N(1)-(5-phospho-D-ribosyl)glycinamide
Step 1 of 2: phosphoribosylformylglycinamidine synthase (EC 6.3.5.3). Genes: purL (C447_08598, M0M0A8), purS (C447_04116, M0M8E6)
  N(2)-formyl-N(1)-(5-phospho-beta-D-ribosyl)glycinamide + L-glutamine + ATP + H2O = 2-formamido-N(1)-(5-O-phospho-beta-D-ribosyl)acetamidine + L-glutamate + ADP + phosphate + H(+) [RHEA:17129]
Step 1 of 2: phosphoribosylformylglycinamidine synthase (EC 6.3.5.3); glutaminase (EC 3.5.1.2). Genes: purQ (C447_04121, M0M4Q5)
  N(2)-formyl-N(1)-(5-phospho-beta-D-ribosyl)glycinamide + L-glutamine + ATP + H2O = 2-formamido-N(1)-(5-O-phospho-beta-D-ribosyl)acetamidine + L-glutamate + ADP + phosphate + H(+) [RHEA:17129]
  L-glutamine + H2O = L-glutamate + NH4(+) [RHEA:15889]
Step 2 of 2: phosphoribosylformylglycinamidine cyclo-ligase (EC 6.3.3.1). Genes: purM (C447_17022, M0LQZ1)
  2-formamido-N(1)-(5-O-phospho-beta-D-ribosyl)acetamidine + ATP = 5-amino-1-(5-phospho-beta-D-ribosyl)imidazole + ADP + phosphate + H(+) [RHEA:23032]

Sub-pathway: 5-amino-1-(5-phospho-D-ribosyl)imidazole-4-carboxylate from 5-amino-1-(5-phospho-D-ribosyl)imidazole (N5-CAIR route)
Step 1 of 2: 5-(carboxyamino)imidazole ribonucleotide synthase (EC 6.3.4.18). Genes: purK (C447_07858, M0M3X1)
  5-amino-1-(5-phospho-beta-D-ribosyl)imidazole + hydrogencarbonate + ATP = 5-carboxyamino-1-(5-phospho-D-ribosyl)imidazole + ADP + phosphate + 2 H(+) [RHEA:19317]
Step 2 of 2: 5-(carboxyamino)imidazole ribonucleotide mutase (EC 5.4.99.18). Genes: purE (C447_07868, M0LZT6)
  5-carboxyamino-1-(5-phospho-D-ribosyl)imidazole + H(+) = 5-amino-1-(5-phospho-D-ribosyl)imidazole-4-carboxylate [RHEA:13193]

Sub-pathway: IMP from 5-formamido-1-(5-phospho-D-ribosyl)imidazole-4-carboxamide
Step 1 of 1: IMP cyclohydrolase (EC 3.5.4.10). Genes: purO (C447_02964, M0M976)
  IMP + H2O = 5-formamido-1-(5-phospho-D-ribosyl)imidazole-4-carboxamide [RHEA:18445]

Sub-pathway: N(1)-(5-phospho-D-ribosyl)glycinamide from 5-phospho-alpha-D-ribose 1-diphosphate
Step 1 of 2: amidophosphoribosyltransferase (EC 2.4.2.14). Genes: purF (C447_02080, M0MAG2)
  5-phospho-beta-D-ribosylamine + L-glutamate + diphosphate = 5-phospho-alpha-D-ribose 1-diphosphate + L-glutamine + H2O [RHEA:14905]
Step 2 of 2: phosphoribosylamine--glycine ligase (EC 6.3.4.13). Genes: purD (C447_13959, M0LT26)
  5-phospho-beta-D-ribosylamine + glycine + ATP = N(1)-(5-phospho-beta-D-ribosyl)glycinamide + ADP + phosphate + H(+) [RHEA:17453]

Not placed at a step:
Other members. Genes: C447_04111 (M0M7T4)
